Cell cycle organisation > cell cycle control > regulation > MuvB/DREAM regulatory complexes > E2F-DP dimer
Zea mays, MapMan bin assignment (PLAZA 5.0)

Identifier: 13.1.2.1.4
Parent bin: Cell cycle organisation > cell cycle control > regulation > MuvB/DREAM regulatory complexes
Child terms with annotated genes: Cell cycle organisation > cell cycle control > regulation > MuvB/DREAM regulatory complexes > E2F-DP dimer > component E2F (7); Cell cycle organisation > cell cycle control > regulation > MuvB/DREAM regulatory complexes > E2F-DP dimer > component DPa/b (4)

Cell cycle organisation > cell cycle control > regulation > MuvB/DREAM regulatory complexes > E2F-DP dimer > component E2F (7):
LOC100192057, LOC100279729, LOC100285220, LOC100285276, LOC103648671, Zm00001eb292470, Zm00001eb389000

Cell cycle organisation > cell cycle control > regulation > MuvB/DREAM regulatory complexes > E2F-DP dimer > component DPa/b (4):
- LOC100273419 (uncharacterized LOC100273419)
- LOC100283679 (uncharacterized LOC100283679)
- LOC100383020 (Transcription factor-like protein DPB)
- LOC103636175 (transcription factor-like protein DPB)
